O-Antigen nucleotide sugar biosynthesis - Candidatus Thiothrix singaporensis
KEGG pathway this00541
Organism: Candidatus Thiothrix singaporensis (Prokaryotes > Bacteria > other Gammaproteobacteria > Thiothrix)
Genes are placed on KEGG's reference pathway by orthology. The organism may not use every step.
Class: Metabolism > Glycan biosynthesis and metabolism

GDP-D-Rha4N biosynthesis, Fru-6P => GDP-D-Rha4N (module M01006, complete in this genome)
1. D-Fructose 6-phosphate => D-Mannose 6-phosphate. D-Mannose 6-phosphate <=> D-Fructose 6-phosphate (R00772, EC 5.3.1.8). Catalysed by mannose-1-phosphate guanylyltransferase / mannose-6-phosphate isomerase: HZT40_22665.
2. D-Mannose 6-phosphate <=> D-Mannose 1-phosphate (R01818, EC 5.4.2.8). Catalysed by phosphomannomutase: HZT40_13530.
3. D-Mannose 1-phosphate <=> GDP-mannose. GTP + D-Mannose 1-phosphate <=> Diphosphate + GDP-mannose (R00885, EC 2.7.7.13). Catalysed by mannose-1-phosphate guanylyltransferase / mannose-6-phosphate isomerase: HZT40_22665.
4. GDP-mannose => GDP-4-dehydro-6-deoxy-D-mannose. GDP-mannose <=> GDP-4-dehydro-6-deoxy-D-mannose + H2O (R00888, EC 4.2.1.47). Catalysed by GDPmannose 4,6-dehydratase: gmd (HZT40_22655).
5. GDP-4-dehydro-6-deoxy-D-mannose => GDP-4-amino-4,6-dideoxy-alpha-D-mannose. GDP-4-amino-4,6-dideoxy-alpha-D-mannose + 2-Oxoglutarate <=> GDP-4-dehydro-6-deoxy-D-mannose + L-Glutamate (R10460, EC 2.6.1.102). Catalysed by perosamine synthetase: HZT40_22615.

UDP-QuiNAc biosynthesis, UDP-GlcNAc => UDP-QuiNAc (module M01009, complete in this genome)
1. UDP-N-acetyl-alpha-D-glucosamine => UDP-2-acetamido-4-dehydro-2,6-dideoxyglucose. UDP-N-acetyl-alpha-D-glucosamine <=> UDP-2-acetamido-4-dehydro-2,6-dideoxyglucose + H2O (R10266, EC 4.2.1.135). Catalysed by UDP-N-acetylglucosamine 4,6-dehydratase: HZT40_09495.
2. UDP-2-acetamido-4-dehydro-2,6-dideoxyglucose => UDP-2-acetamido-2,6-dideoxy-alpha-D-glucose. UDP-2-acetamido-4-dehydro-2,6-dideoxyglucose + NADPH + H+ <=> UDP-2-acetamido-2,6-dideoxy-alpha-D-glucose + NADP+ (R12556, EC 1.1.1.426). Catalysed by UDP-N-acetyl-alpha-D-quinovosamine dehydrogenase: HZT40_09485. Alternatively: UDP-2-acetamido-4-dehydro-2,6-dideoxyglucose + NADH + H+ <=> UDP-2-acetamido-2,6-dideoxy-alpha-D-glucose + NAD+ (R12760, EC 1.1.1.426). Catalysed by UDP-N-acetyl-alpha-D-quinovosamine dehydrogenase: HZT40_09485.

GDP-6-deoxy-Tal biosynthesis, GDP-Man => GDP-6-deoxy-Tal (module M01019, complete in this genome)
1. GDP-mannose => GDP-4-dehydro-6-deoxy-D-mannose. Reaction R00888 (gmd), as in step 4 of module M01006.
2. GDP-4-dehydro-6-deoxy-D-mannose => GDP-6-deoxy-D-talose. GDP-6-deoxy-D-talose + NAD+ <=> GDP-4-dehydro-6-deoxy-D-mannose + NADH + H+ (R03396, EC 1.1.1.135). Catalysed by GDP-6-deoxy-D-talose 4-dehydrogenase: HZT40_02280. Alternatively: GDP-6-deoxy-D-talose + NADP+ <=> GDP-4-dehydro-6-deoxy-D-mannose + NADPH + H+ (R03398, EC 1.1.1.135). Catalysed by GDP-6-deoxy-D-talose 4-dehydrogenase: HZT40_02280.

dTDP-L-Rha biosynthesis, Glc-1P => dTDP-L-Rha (module M00793, partly present)
1. D-Glucose 1-phosphate => dTDP-glucose. dTTP + D-Glucose 1-phosphate <=> Diphosphate + dTDP-glucose (R02328, EC 2.7.7.24). Catalysed by glucose-1-phosphate thymidylyltransferase: rfbA (HZT40_06900), rfbA (HZT40_09435).
2. dTDP-glucose => dTDP-4-oxo-6-deoxy-D-glucose. dTDP-glucose <=> dTDP-4-oxo-6-deoxy-D-glucose + H2O (R06513, EC 4.2.1.46). Catalysed by dTDP-glucose 4,6-dehydratase: rfbB (HZT40_09445).
3. dTDP-4-oxo-6-deoxy-D-glucose => dTDP-4-dehydro-beta-L-rhamnose. Reaction R06514. No gene is listed for this step.
4. dTDP-4-dehydro-beta-L-rhamnose => dTDP-L-rhamnose. dTDP-L-rhamnose + NADP+ <=> dTDP-4-dehydro-beta-L-rhamnose + NADPH + H+ (R02777, EC 1.1.1.133). Catalysed by dTDP-4-dehydrorhamnose reductase: rfbD (HZT40_06905), rfbD (HZT40_09440).

UDP-GalNAcA biosynthesis, UDP-GlcNAc => UDP-GalNAcA (module M01036, partly present)
1. UDP-N-acetyl-alpha-D-glucosamine => UDP-N-acetyl-2-amino-2-deoxy-D-glucuronate. UDP-N-acetyl-alpha-D-glucosamine + 2 NAD+ + H2O <=> UDP-N-acetyl-2-amino-2-deoxy-D-glucuronate + 2 NADH + 2 H+ (R00421, EC 1.1.1.136). Catalysed by UDP-N-acetyl-D-glucosamine/UDP-N-acetyl-D-galactosamine dehydrogenase: tviB (HZT40_01635).
2. UDP-N-acetyl-2-amino-2-deoxy-D-glucuronate <=> UDP-N-acetyl-D-galactosaminuronic acid. Reaction R08706. No gene is listed for this step.
3. From the substrate of step 1: UDP-N-acetyl-alpha-D-glucosamine => UDP-N-acetyl-D-galactosamine. Reaction R00418. No gene is listed for this step.
4. UDP-N-acetyl-D-galactosamine => UDP-N-acetyl-D-galactosaminuronic acid. UDP-N-acetyl-D-galactosamine + 2 NAD+ + H2O <=> UDP-N-acetyl-D-galactosaminuronic acid + 2 NADH + 2 H+ (R06894, EC 1.1.1.-). Catalysed by UDP-N-acetyl-D-glucosamine/UDP-N-acetyl-D-galactosamine dehydrogenase: tviB.

Further reactions
- UDP-glucose => UDP-glucuronate. UDP-glucose + H2O + 2 NAD+ <=> UDP-glucuronate + 2 NADH + 2 H+ (R00286, EC 1.1.1.22). Catalysed by UDPglucose 6-dehydrogenase: HZT40_09405.
- CDP-4-dehydro-6-deoxy-D-glucose => CDP-4-dehydro-3,6-dideoxy-D-glucose. CDP-4-dehydro-3,6-dideoxy-D-glucose + NAD+ + H2O <=> CDP-4-dehydro-6-deoxy-D-glucose + NADH + H+ (R03391, EC 1.17.1.1). Catalysed by CDP-4-dehydro-6-deoxyglucose reductase, E3: HZT40_20070.
- CDP-4-dehydro-6-deoxy-D-glucose => CDP-4-dehydro-3,6-dideoxy-D-glucose. CDP-4-dehydro-3,6-dideoxy-D-glucose + NADP+ + H2O <=> CDP-4-dehydro-6-deoxy-D-glucose + NADPH + H+ (R03392, EC 1.17.1.1). Catalysed by CDP-4-dehydro-6-deoxyglucose reductase, E3: HZT40_20070.
- GDP-4-dehydro-6-deoxy-D-mannose => GDP-L-fucose. GDP-L-fucose + NADP+ <=> GDP-4-dehydro-6-deoxy-D-mannose + NADPH + H+ (R05692, EC 1.1.1.271). Catalysed by GDP-L-fucose synthase: HZT40_22660.
- D-Glucose 1-phosphate <=> UDP-glucose. UTP + D-Glucose 1-phosphate <=> Diphosphate + UDP-glucose (R00289, EC 2.7.7.9). Catalysed by UTP--glucose-1-phosphate uridylyltransferase: galU (HZT40_06240).
- N-Acetyl-alpha-D-glucosamine 1-phosphate => UDP-N-acetyl-alpha-D-glucosamine. UTP + N-Acetyl-alpha-D-glucosamine 1-phosphate <=> Diphosphate + UDP-N-acetyl-alpha-D-glucosamine (R00416, EC 2.7.7.23). Catalysed by bifunctional UDP-N-acetylglucosamine pyrophosphorylase / glucosamine-1-phosphate N-acetyltransferase: glmU (HZT40_17730).

Other genes on the map
- galE (HZT40_07420): UDP-glucose 4-epimerase GalE [K01784; EC 5.1.3.2]
- HZT40_13490: NAD-dependent epimerase/dehydratase family protein [K01784; EC 5.1.3.2]
- HZT40_19060: NAD-dependent epimerase [K08679; EC 5.1.3.6]

Modules complete in this genome
- GDP-L-Fuc biosynthesis, GDP-Man => GDP-L-Fuc (M01016)
- GDP-D-Rha4N biosynthesis, Fru-6P => GDP-D-Rha4N (M01006)
- UDP-QuiNAc biosynthesis, UDP-GlcNAc => UDP-QuiNAc (M01009)
- GDP-6-deoxy-Tal biosynthesis, GDP-Man => GDP-6-deoxy-Tal (M01019)
